EMBL GEMs Roseisalinus antarcticus CECT 7023: Glyoxylate and dicarboxylate metabolism
Organism: Roseisalinus antarcticus CECT 7023
3 reactions and 5 genes.
The model file names no subsystems; reactions are grouped by the subsystem or pathway that their identifiers have in BiGG, VMH, KEGG or MetaCyc, so a group may be only a fragment of its pathway.

reaction | equation | compartment | EC | gene rule | PMID
GLYCTO1: Glycolate oxidase | Glycolate + O2 -> Glyoxylate + Hydrogen peroxide | cytosol | 1.1.3.15 | WP_085878227.1 and WP_085878360.1 and WP_085878361.1 | -
GLXO1: Glyoxylate oxidase | Glyoxylate + H2O + NAD+ -> 2 H+ + NADH + Oxalate | cytosol | - | WP_085878202.1 | -
GLYO1: Glycine oxidase | Glycine + H2O + O2 -> Glyoxylate + Hydrogen peroxide + Ammonium | cytosol | 1.4.3.19, 1.4.3.3 | WP_085880419.1 | -